Organism: Solanum tuberosum
Source: PotatoCyc_SGN Gramene table (computationally predicted pathway/genome database)

Reactions in order:
1. NADH + 2 oxidized rubredoxin => NAD+ + 2 reduced rubredoxin + H+ (EC 1.18.1.1)
   no enzyme is linked to this step in the database
2. octane + dioxygen + 2 reduced rubredoxin + 2 H+ => 1-octanol + H2O + 2 oxidized rubredoxin (EC 1.14.15.3)
   no enzyme is linked to this step in the database
3. 1-octanol + an oxidized electron carrier => 1-octanal + a reduced two electron carrier (EC 1.1.99)
   no enzyme is linked to this step in the database
4. 1-octanal + NAD+ + H2O => octanoate + NADH + 2 H+ (EC 1.2.1.3)
   no enzyme is linked to this step in the database
5. octanoate + ATP + coenzyme A => octanoyl-CoA + AMP + diphosphate (EC 6.2.1.3)
   enzyme: LONG-CHAIN-FATTY-ACID-COA LIGASE, encoded by SGNU276137, SGNU273587, SGNU290366, SGNU290367

Genes (4): SGNU276137, SGNU273587, SGNU290366, SGNU290367

The pathway described above is: octane oxidation

Identifier: P221-PWY
Pathway class: Degradation/Utilization/Assimilation - Other
Linked pathways: octanoyl-CoA -> fatty acid oxidation pathway I
Evidence in the reference record: computational

Summary (from the reference record of this pathway):
Studies have shown that the capacity to use hydrocarbons as sole carbon and energy source is very common, and not restricted to any particular group of microorganisms. Examples were found in a wide range of prokaryotic and eukaryotic genera including Gram-negative and Gram-positive bacteria, yeasts, fungi, and even some achlorophyllous algae [PMID 7532480]. One of these organisms is the Gram negative bacterium Pseudomonas oleovorans, isolated from machine shop cutting oil [PMID 16560407], which can grow on intermediate chain length n-alkanes (C6 to C12). This pathway describes the oxidation of n-octane by this organism.

The key enzyme in this pathway is the alkane hydroxylase system, which is encoded by the OCT plasmid [PMID 4515610]. The alkane hydroxylase system system introduces molecular oxygen in the terminal carbon atom of the hydrocarbons at the expense of NADH [PMID 4403503] to yield primary alcohols [PMID 7592483]. It is composed of three components - a alkane 1-monooxygenase, a rubredoxin 2, and a rubredoxin-NAD(+) reductase. The NADH-dependent rubredoxin-NAD(+) reductase transfers the electrons from NADH, via the electron carrier rubredoxin 2, to the monooxygenase, which reduces the other oxygen atom.

The product of the hydroxylase system, 1-octanol, is then further catabolized by an octanol dehydrogenase, an aldehyde dehydrogenase and an medium-chain acyl-CoA synthetase. The final product, octanoyl-CoA, enters the β-oxidation-cycle, and can be utilized as a carbon and energy source [PMID 1453953, 7532480].
